Organism: Mus musculus (translated from human by orthology)

Regulation collected from pathway and interaction resources:
1. Akt1 (RAC-alpha serine/threonine-protein kinase) activates [this gene product] [PhosphoSite, SIGNOR, iPTMnet; PMID 31534226, 24981175]
2. Src (Proto-oncogene tyrosine-protein kinase Src) acts on [this gene product] [Kinexus; PMID 11884411, 16186108]
3. Fbxl6 (F-box/LRR-repeat protein 6) activates [this gene product] [SIGNOR; PMID 37653031]
4. Myc (Myc proto-oncogene protein) activates [this gene product] [SPIKE; PMID 17093053]
5. Vrk2 (Serine/threonine-protein kinase VRK2) activates [this gene product] [SIGNOR; PMID 37653031]
6. Ar (Androgen receptor) induces transcription of [this gene product] [ExTRI, HTRIdb; PMID 8807577, 9719026, 20610535]
7. Foxo1 (Forkhead box protein O1) represses transcription of [this gene product] [TFactS; PMID 16492665]
8. Klf4 (Krueppel-like factor 4) induces transcription of [this gene product] [ExTRI, NTNU.Curated; PMID 18469187]
9. Nfe2l2 (Nuclear factor erythroid 2-related factor 2) induces transcription of [this gene product] [ReMap, SIGNOR, DoRothEA confidence D; PMID 22789539]
10. Pax6 (Paired box protein Pax-6) induces transcription of [this gene product] [Pavlidis2021; PMID 27818314]
11. Phosphorylation at Thr287 by Vrk2 [SIGNOR; PMID 37653031]
12. Phosphorylation at Thr382 by Akt1 [PhosphoSite, SIGNOR; PMID 24981175]
13. Phosphorylation at Ser387 by Akt1 [PhosphoSite]
14. Binding partners, no direction known: Atg5 [SPIKE; PMID 20562859]; [this gene product] [HINT, HPRD; PMID 23965678, 31534226, 9357955]

Target: Tkt
Identifier: P40142
Protein name: Transketolase